Organism: Ovis aries

Ligands in cell-cell communication lists:
NPB: listed by ConnectomeDB2025; inferred from the human pair; PMID 12401809

Receptor: NPBWR2